One subsystem of AGORA2 Herbaspirillum huttiense subsp putei IAM 15032, a genome-scale metabolic model of Herbaspirillum huttiense subsp putei IAM 15032, version 2.01: 9 reactions and 19 genes.
Reactions are grouped by the subsystem they have in other AGORA2 strains.

1. Carbamoyl-Phosphate Synthase (Glutamine-Hydrolysing), EC 6.3.5.5
   2 ATP + L-glutamine + H2O + Bicarbonate => 2 ADP + Carbamoyl phosphate + L-glutamate + 2 H+ + phosphate  (cytoplasm)
   Genes: Herbaspirillum_huttiense_subsp_putei_IAM_15032__.RAST.CDS.1063 and Herbaspirillum_huttiense_subsp_putei_IAM_15032__.RAST.CDS.1062

2. aspartate carbamoyltransferase, EC 2.1.3.2
   L-aspartate + Carbamoyl phosphate => N-Carbamoyl-L-aspartate + H+ + phosphate  (cytoplasm)
   Genes: Herbaspirillum_huttiense_subsp_putei_IAM_15032__.RAST.CDS.5325 or Herbaspirillum_huttiense_subsp_putei_IAM_15032__.RAST.CDS.1591

3. Dihydroorotase, EC 3.5.2.3
   (S)-dihydroorotate + H2O <=> N-Carbamoyl-L-aspartate + H+  (cytoplasm)
   Genes: Herbaspirillum_huttiense_subsp_putei_IAM_15032__.RAST.CDS.2385 or Herbaspirillum_huttiense_subsp_putei_IAM_15032__.RAST.CDS.1592

4. CTP Synthase (Glutamine), EC 6.3.4.2
   ATP + L-glutamine + H2O + UTP => ADP + CTP + L-glutamate + 2 H+ + phosphate  (cytoplasm)
   Genes: Herbaspirillum_huttiense_subsp_putei_IAM_15032__.RAST.CDS.3676

5. dihydoorotic acid dehydrogenase (quinone8), EC 1.3.5.2
   (S)-dihydroorotate + Ubiquinone-8 => Orotate + Ubiquinol-8  (cytoplasm)
   Genes: Herbaspirillum_huttiense_subsp_putei_IAM_15032__.RAST.CDS.4257

6. Orotidine-5-phosphate pyrophosphate phosphoribosyltransferase, EC 2.4.2.10
   Orotate + 5-Phospho-alpha-D-ribose 1-diphosphate => Orotidine 5-phosphate + Diphosphate  (cytoplasm)
   Genes: Herbaspirillum_huttiense_subsp_putei_IAM_15032__.RAST.CDS.270 or Herbaspirillum_huttiense_subsp_putei_IAM_15032__.RAST.CDS.5350

7. Orotidine-5-Phosphate Decarboxylase, EC 4.1.1.23
   H+ + Orotidine 5-phosphate => CO2 + UMP  (cytoplasm)
   Genes: Herbaspirillum_huttiense_subsp_putei_IAM_15032__.RAST.CDS.3922

8. dihydroorotic acid (menaquinone-8), EC 1.3.5.2
   (S)-dihydroorotate + Menaquinone 8 => Menaquinol 8 + Orotate  (cytoplasm)
   Genes: Herbaspirillum_huttiense_subsp_putei_IAM_15032__.RAST.CDS.4257

9. yUMP synthetase, EC 4.2.1.70
   alpha-D-Ribose 5-phosphate + uracil <=> H2O + Pseudouridine 5-phosphate  (cytoplasm)
   Genes: (Herbaspirillum_huttiense_subsp_putei_IAM_15032__.RAST.CDS.4586 and (Herbaspirillum_huttiense_subsp_putei_IAM_15032__.RAST.CDS.718 or Herbaspirillum_huttiense_subsp_putei_IAM_15032__.RAST.CDS.4054)) or (Herbaspirillum_huttiense_subsp_putei_IAM_15032__.RAST.CDS.1045 and Herbaspirillum_huttiense_subsp_putei_IAM_15032__.RAST.CDS.4580 and unknown gene and Herbaspirillum_huttiense_subsp_putei_IAM_15032__.RAST.CDS.2288 and Herbaspirillum_huttiense_subsp_putei_IAM_15032__.RAST.CDS.3489 and Herbaspirillum_huttiense_subsp_putei_IAM_15032__.RAST.CDS.2934)

Subsystem: Pyrimidine synthesis